Organism: Orbilia oligospora ATCC 24927. Proteins placed by automatic annotation (unreviewed entries).

Member: sphingolipid 4-desaturase (EC 1.14.19.17). Genes: AOL_s00054g8 (G1X564)
  an N-acylsphinganine + 2 Fe(II)-[cytochrome b5] + O2 + 2 H(+) = an N-acylsphing-4-enine + 2 Fe(III)-[cytochrome b5] + 2 H2O [RHEA:46544]
Other members. Genes: AOL_s00054g535 (G1X6P1), AOL_s00215g111 (G1XTI2)

Pathway: sphingolipid metabolism (lipid metabolism) in Orbilia oligospora ATCC 24927.
